S-adenosylmethioninamine biosynthesis in Macrococcus brunensis

Class: Amine and polyamine biosynthesis. Proteins placed by automatic annotation (unreviewed entries).

Sub-pathway: S-adenosylmethioninamine from S-adenosyl-L-methionine
Step 1 of 1: adenosylmethionine decarboxylase (EC 4.1.1.50). Genes: speH (ERX27_03820, A0A4R6BEQ6)
  S-adenosyl-L-methionine + H(+) = S-adenosyl 3-(methylsulfanyl)propylamine + CO2 [RHEA:15981]
